Pathway: Cysteine and methionine metabolism - Entomospira entomophila
KEGG pathway eet00270
Organism: Entomospira entomophila (Prokaryotes > Bacteria > Spirochaetota > Entomospira)
Genes are placed on KEGG's reference pathway by orthology. The organism may not use every step.
Only part of this genome's gene assignments is listed here.
Class: Metabolism > Amino acid metabolism

Cysteine and methionine are sulfur-containing amino acids. Cysteine is synthesized from serine through different pathways in different organism groups. In bacteria and plants, cysteine is converted from serine (via acetylserine) by transfer of hydrogen sulfide. In animals, methionine-derived homocysteine is used as sulfur source and its condensation product with serine (cystathionine) is converted to cysteine. Cysteine is metabolized to pyruvate in multiple routes. Methionine is an essential amino acid, which animals cannot synthesize. In bacteria and plants, methionine is synthesized from aspartate. S-Adenosylmethionine (SAM), synthesized from methionine and ATP, is a methyl group donor in many important transfer reactions including DNA methylation for regulation of gene expression. SAM may also be used to regenerate methionine in the methionine salvage pathway.

## Reactions
  L-Methionine => S-Adenosyl-L-methionine. Orthophosphate + Diphosphate + S-Adenosyl-L-methionine <=> ATP + L-Methionine + H2O (R00177, EC 2.5.1.6). Catalysed by S-adenosylmethionine synthetase: metK (PVA45_06135).
